Oxidative phosphorylation in Sulfuriferula plumbiphila

Class: Energy metabolism. Proteins placed by automatic annotation (unreviewed entries).

Member: cytochrome-c oxidase (EC 7.1.1.9). Genes: ccoN (TPL01_14040, A0A512L711), coxA (TPL01_14130, A0A512L719), TPL01_19160 (A0A512L8I0)
  4 Fe(II)-[cytochrome c] + O2 + 8 H(+)(in) = 4 Fe(III)-[cytochrome c] + 2 H2O + 4 H(+)(out) [RHEA:11436]
Other members. Genes: fixP (TPL01_14010, A0A512L701), TPL01_19130 (A0A512L8G8)
